# Redox homeostasis > ascorbate-based redox regulation > ascorbate metabolism > L-galactose biosynthesis pathway > phosphomannose isomerase (PMI)

Organism: Spirodela polyrhiza
Source: MapMan bin assignment (MapMan store resource 545)

Genes assigned to this bin (1):
- spipo8g0066600

Identifier: 10.5.8.1.1
Parent bin: Redox homeostasis > ascorbate-based redox regulation > ascorbate metabolism > L-galactose biosynthesis pathway
